UMP biosynthesis via salvage pathway in Rozella allomycis CSF55

Class: Pyrimidine metabolism. Proteins placed by automatic annotation (unreviewed entries).

Sub-pathway: UMP from uridine
Step 1 of 1: uridine/cytidine kinase (EC 2.7.1.48). Genes: O9G_005121 (A0A075B056)
  uridine + ATP = UMP + ADP + H(+) [RHEA:16825]
  cytidine + ATP = CMP + ADP + H(+) [RHEA:24674]

Not placed at a step:
Other members. Genes: O9G_004821 (A0A075AVH5)
